# RNA processing > RNA surveillance > exosome complex > EXO9 core complex > component RRP42

Organism: Salvia bowleyana
Source: MapMan bin assignment (PLAZA 5.0)

Genes assigned to this bin (3):
- SalBow1G0040
- SalBow1G1877
- SalBow4G2450

Identifier: 16.4.1.1.3
Parent bin: RNA processing > RNA surveillance > exosome complex > EXO9 core complex
